Nitrotoluene degradation - Veillonella nakazawae
KEGG pathway vnk00633
Organism: Veillonella nakazawae (Prokaryotes > Bacteria > other Bacillota > Veillonella)
The steps and any description are KEGG's general ones. This genome's genes are matched to them by orthology.
Only part of this genome's gene assignments is listed here.
Class: Metabolism > Xenobiotics biodegradation and metabolism

[Reactions]
- 2,4-Diamino-6-nitrotoluene <=> 2,4-Diamino-6-hydroxylaminotoluene (R08034, EC 1.12.99.6, 1.2.7.4). Catalysed by anaerobic carbon-monoxide dehydrogenase catalytic subunit: VEIT17_01990; hydrogenase large subunit: mbhL1 (VEIT17_06370); hydrogenase small subunit: mbhS1 (VEIT17_06360).
